Organism: Lactuca sativa
Source: MapMan bin assignment (PLAZA 5.0)

Genes assigned to this bin (1):
- Lsat_1_v5_gn_2_75940

MapMan bin: RNA biosynthesis > RNA polymerase II-dependent transcription > transcription co-activation > SAGA complex > SPT recruitment module > assembly platform component TRA1
Identifier: 15.3.4.3.3.1
Parent bin: RNA biosynthesis > RNA polymerase II-dependent transcription > transcription co-activation > SAGA complex > SPT recruitment module
